Organism: Homo sapiens
Evidence: text mining, prediction, high-throughput screens or automatic expansion of pathway diagrams; not curated as such by hand

Text-mined or predicted regulation:
CDK1 (Cyclin-dependent kinase 1) acts on [this gene product] [NetworKIN; PMID 17570479]
MAPK8 (Mitogen-activated protein kinase 8) acts on [this gene product] [NetworKIN; PMID 17570479]
RPS6KA3 (Ribosomal protein S6 kinase alpha-3) acts on [this gene product] [NetworKIN; PMID 17570479]
[this gene product] ([this gene product]) induces transcription of [this gene product] [ExTRI; PMID 11719434, 15069684, 16356493, 17103461, 19602237, 20159667]
TP53 (Cellular tumor antigen p53) represses transcription of [this gene product] [GEREDB; PMID 20557878, 20594067]
E2F4 (Transcription factor E2F4) regulates transcription of [this gene product] [PAZAR, DoRothEA confidence D; PMID 21247883]
ETS1 (Protein C-ets-1) regulates transcription of [this gene product] [PAZAR, DoRothEA confidence D; PMID 20019798]
GATA2 (Endothelial transcription factor GATA-2) regulates transcription of [this gene product] [PAZAR, DoRothEA confidence D; PMID 21808000]
TAL1 (T-cell acute lymphocytic leukemia protein 1) regulates transcription of [this gene product] [PAZAR, DoRothEA confidence D; PMID 21795385]
Transcription factors without a cited paper, each regulates transcription of [this gene product]: BACH2, MEF2A [ARACNe-GTEx, ReMap, DoRothEA confidence C]; BCL11A, BCL6, CBX2, CXXC4, ETV1, FLI1, FOXP1, GABPA, NFATC1, NFKB1, PAX5, POU2F2, RARA, RUNX3, TBP, TERF1, ZNF207, ZNF750 [ReMap, DoRothEA confidence D]; E2F1 [RegNetwork, TRED, DoRothEA confidence D]; EGR1, FOS, FOXA1, GATA3, PRDM14, SPI1 [PAZAR, DoRothEA confidence D]; ZNF263 [ARACNe-GTEx, PAZAR, DoRothEA confidence D]
Phosphorylation at Ser643 by CDK1 [KEA; PMID 17570479]; MAPK8 [KEA; PMID 17570479]; RPS6KA3 [KEA; PMID 17570479]

Target: PRDM2
Identifier: Q13029
Protein name: PR domain zinc finger protein 2